D-alanine biosynthesis in Paracoccus sulfuroxidans

Class: Amino-acid biosynthesis. Proteins placed by automatic annotation (unreviewed entries).

Sub-pathway: D-alanine from L-alanine
Step 1 of 1: alanine racemase (EC 5.1.1.1). Genes: IQ24_02694 (A0A562NKY5)
  L-alanine = D-alanine [RHEA:20249]
